Cellular respiration > tricarboxylic acid cycle > succinyl-CoA ligase heterodimer
Lolium perenne, MapMan bin assignment (PLAZA 5.0)

Identifier: 2.3.5
Parent bin: Cellular respiration > tricarboxylic acid cycle
Child terms with annotated genes: Cellular respiration > tricarboxylic acid cycle > succinyl-CoA ligase heterodimer > subunit alpha (1); Cellular respiration > tricarboxylic acid cycle > succinyl-CoA ligase heterodimer > subunit beta (1)

Cellular respiration > tricarboxylic acid cycle > succinyl-CoA ligase heterodimer > subunit alpha (1):
V3.Lp_chr2_0G6154

Cellular respiration > tricarboxylic acid cycle > succinyl-CoA ligase heterodimer > subunit beta (1):
V3.Lp_chr6_0G12072
